Translation factors in Candidatus Roizmanbacteria bacterium

Genome GCA_016700135.1 (Other_Bacteria); 10 of 21 orthologous groups present.

- TufA, Translation elongation factor EF-Tu, a GTPase (COG0050): IPM65_07590 (QQS43966.1, 394 aa)
- Pth, Peptidyl-tRNA hydrolase (COG0193; EC 3.1.1.29): IPM65_03870 (QQS43273.1, 188 aa)
  an N-acyl-L-alpha-aminoacyl-tRNA + H2O = an N-acyl-L-amino acid + a tRNA + H(+)
- PrfA, Protein chain release factor RF1 (COG0216): IPM65_05200 (QQS43520.1, 231 aa)
- Efp, Translation elongation factor P (EF-P)/translation initiation factor 5A (eIF-5A) (COG0231): IPM65_00110 (QQS44003.1, 188 aa)
- Tsf, Translation elongation factor EF-Ts (COG0264): IPM65_05370 (QQS43553.1, 151 aa)
- InfC, Translation initiation factor IF-3 (COG0290): IPM65_05590 (QQS43594.1, 181 aa)
- InfA, Translation initiation factor IF-1 (COG0361): IPM65_07465 (QQS43941.1, 71 aa)
- FusA, Translation elongation factor EF-G, a GTPase (COG0480): IPM65_00745 (QQS44121.1, 698 aa)
- InfB, Translation initiation factor IF-2, a GTPase (COG0532): IPM65_00090 (QQS43999.1, 481 aa)
- PrfB, Protein chain release factor PrfB (COG1186): IPM65_00650 (QQS44102.1, 340 aa)
Not found in this genome: SUI1 (COG0023), SUI2 (COG1093), GCD2 (COG1184), eRF1 (COG1503), GCD7 (COG1601), TIF6 (COG1976), EFB1 (COG2092), SelB (COG3276), PrfC (COG4108), TEF1 (COG5256), GCD11 (COG5257)
